Path2Models BMID000000141339: Phenylalanine metabolism
Organism: Anolis carolinensis
13 reactions and 20 genes.
The model assigns no subsystems; reactions are grouped by the KEGG pathway of their KEGG reaction, so a group may be only a fragment of its pathway. Arrows are two-way because the pipeline did not curate directions.

1. L-phenylalanine carboxy-lyase (phenylethylamine-forming) (MNXR4257_i), EC 4.1.1.28, 4.1.1.53
   H(+) + L-phenylalanine <-> CO(2) + phenylethylamine  (intracellular)
   Genes: ddc

2. Phenylpyruvate:oxygen oxidoreductase (hydroxylating,decarboxylating) (MNXR4405_i), EC 1.13.11.27
   CO(2) + (2-hydroxyphenyl)acetate <-> keto-phenylpyruvate + dioxygen  (intracellular)
   Genes: hpd

3. Phenethylamine:oxygen oxidoreductase (deaminating) (MNXR4149_i), EC 1.4.3.21, 1.4.3.22, 1.4.3.4, 1.4.3.6
   H2O + dioxygen + phenylethylamine <-> NH4(+) + hydrogen peroxide + phenylacetaldehyde  (intracellular)
   Genes: plch1 or LOC100552532 or maoa or LOC100564380

4. L-Phenylalanine:oxygen oxidoreductase (deaminating) (MNXR10200_i), EC 1.4.3.2
   H2O + dioxygen + L-phenylalanine <-> NH4(+) + keto-phenylpyruvate + hydrogen peroxide  (intracellular)
   Genes: LOC100563852 or LOC100566795 or got1 or tat or got2

5. L-phenylalanine:NAD+ oxidoreductase (deaminating) (MNXR7121_i), EC 1.4.1.20, 1.4.1.9
   H2O + NAD(+) + L-phenylalanine <-> H(+) + NADH(2-) + NH4(+) + keto-phenylpyruvate  (intracellular)
   Genes: got1 or tat or got2 or LOC100563852 or LOC100566795

6. Phenylacetaldehyde:NAD+ oxidoreductase (MNXR652_i), EC 1.2.1.39, 1.2.1.5
   H2O + phenylacetaldehyde + NAD(+) <-> 2 H(+) + NADH(2-) + phenylacetate  (intracellular)
   Genes: aldh1a3 or 100558516 or 100559308 or aldh3b1

7. (S)-3-hydroxyacyl-CoA:NAD+ oxidoreductase (MNXR60328_i), EC 1.1.1.157, 1.1.1.35
   H(+) + NADH(2-) + 3-oxoadipyl-CoA(5-) <-> 3-hydroxyadipyl-CoA + NAD(+)  (intracellular)
   Genes: hadh or ehhadh

8. (3S)-3-hydroxyacyl-CoA hydro-lyase (MNXR60329_i), EC 4.2.1.17
   H2O + 2,3-didehydroadipoyl-CoA <-> 3-hydroxyadipyl-CoA  (intracellular)
   Genes: hadha or ehhadh

9. Aldehyde:NADP+ oxidoreductase (MNXR653_i), EC 1.2.1.39, 1.2.1.5
   H2O + phenylacetaldehyde + NADP(+) <-> H(+) + H(+) + phenylacetate + NADPH  (intracellular)
   Genes: aldh1a3 or 100558516 or 100559308 or aldh3b1

10. L-Phenylalanine:2-oxoglutarate aminotransferase (MNXR32168_i), EC 2.6.1.1, 2.6.1.24, 2.6.1.42, 2.6.1.5, 2.6.1.57, 2.6.1.58, 2.6.1.60, 2.6.1.7, 2.6.1.9
   2-oxoglutarate + L-phenylalanine <-> keto-phenylpyruvate + L-glutamate  (intracellular)
   Genes: tat or got1 or got2 or LOC100563852 or LOC100566795

11. L-phenylalanine:pyruvate aminotransferase (MNXR8072_i), EC 2.6.1.58
   pyruvate + L-phenylalanine <-> keto-phenylpyruvate + L-alanine zwitterion  (intracellular)
   Genes: got1 or tat or got2 or LOC100563852 or LOC100566795

12. L-Phenylalanine:oxygen 2-oxidoreductase (decarboxylating) (MNXR59176_i), EC 1.11.1.21, 1.11.1.7
   dioxygen + L-phenylalanine <-> CO(2) + 2-phenylacetamide  (intracellular)
   Genes: prdx6

13. L-Phenylalanine,tetrahydrobiopterin:oxygen oxidoreductase (4-hydroxylating) (MNXR4243_i), EC 1.14.16.1
   5,6,7,8-tetrahydrobiopterin + dioxygen + L-phenylalanine <-> H2O + D-erythro-7,8-dihydrobiopterin + L-tyrosine zwitterion  (intracellular)
   Genes: pah